One subsystem of EMBL GEMs Marinovum algicola DG 898, a genome-scale metabolic model of Marinovum algicola DG 898: 8 reactions and 2 genes.
The model file names no subsystems; reactions are grouped by the subsystem or pathway that their identifiers have in BiGG, VMH, KEGG or MetaCyc, so a group may be only a fragment of its pathway.

reaction | equation | compartment | EC | gene rule | PMID
FMN dependent monooxygenase  ethanesulfonate | O2 + Ethanesulfonate + Flavin mononucleotide reduced → Acetaldehyde + FMN + H+ + H2O + Sulfite | cytosol | - | WP_048535949.1 | -
Sulfite reductase  NADPH2 | 4 H+ + 3 NADPH + Sulfite → 3 H2O + Hydrogen sulfide + 3 NADP+ | cytosol | 1.8.1.2 | WP_048535612.1 | -
FmnRD dependent monooxygenase  methanesulfonate | Methanesulfonate + O2 + Flavin mononucleotide reduced → Formaldehyde + FMN + H+ + H2O + Sulfite | cytosol | - | WP_048535949.1 | -
FMN dependent monooxygenase  butanesulfonate | O2 + Butanesulfonate + Flavin mononucleotide reduced → Butanal + FMN + H+ + H2O + Sulfite | cytosol | - | WP_048535949.1 | -
FMN dependent monooxygenase  hexanesulfonate | O2 + Flavin mononucleotide reduced + Hexanesulfonate → FMN + H+ + H2O + Sulfite + Hexanal | cytosol | - | WP_048535949.1 | -
FMN dependent monooxygenase  taurine | O2 + Taurine + Flavin mononucleotide reduced → FMN + H+ + H2O + Sulfite + Aminoacetaldehyde | cytosol | - | WP_048535949.1 | -
FMN dependent monooxygenase  sulfoacetate | O2 + Flavin mononucleotide reduced + Sulfoacetate → FMN + Glyoxylate + H+ + H2O + Sulfite | cytosol | - | WP_048535949.1 | -
FMN dependent monooxygenase  isethionate | O2 + Flavin mononucleotide reduced + Isethionate → FMN + Glycolaldehyde + H+ + H2O + Sulfite | cytosol | - | WP_048535949.1 | -

Subsystem: Phosphate and sulfur